Vitamin B12 metabolism in Selenomonas bovis 8 14 1
Subsystem of AGORA2 Selenomonas bovis 8 14 1, a genome-scale metabolic model of Selenomonas bovis 8 14 1, version 2.01. It holds 24 reactions and 13 genes.

1. Cobinamide adenyltransferase, EC 2.5.1.17
   ATP + Cobinamide + H+ <=> Adenosyl cobinamide + triphosphate(5-)  (cytosol)
   Genes: T485_RS0108875

2. Adenosyl cobinamide kinase, EC 2.7.1.156
   Adenosyl cobinamide + ATP => Adenosyl cobinamide phosphate + ADP + H+  (cytosol)
   Genes: T485_RS0109020

3. Adenosyl cobinamide phosphate guanyltransferase, EC 2.7.1.156
   Adenosyl cobinamide phosphate + GTP + H+ => Adenosine-GDP-cobinamide + Diphosphate  (cytosol)
   Genes: T485_RS0109020

4. Adenosylcobalamin 5-phosphate synthase, EC 3.1.3.73
   Adenosine-GDP-cobinamide + N1-(alpha-D-ribosyl)-5,6-dimethylbenzimidazole => Adenosylcobalamin + GMP + H+  (cytosol)
   Genes: T485_RS0109005

5. Adenosyl cobinamide kinase (GTP), EC 2.7.1.156
   Adenosyl cobinamide + GTP => Adenosyl cobinamide phosphate + GDP + H+  (cytosol)
   Genes: T485_RS0109020

6. precorrin-8X methylmutase, EC 5.4.1.2
   cobalt-precorrin 8 <=> Cobyrinate  (cytosol)
   Genes: T485_RS0109030

7. Oxygen Independent coproporphyrinogen-III oxidase, EC 1.3.99.22
   2 S-Adenosyl-L-methionine + Coproporphyrinogen III => 2 CO2 + 2 5-Deoxyadenosine + 2 L-methionine + Protoporphyrinogen IX  (cytosol)

8. cob(I)yrinic acid a,c-diamide adenosyltransferase, EC 2.5.1.17
   ATP + Cob(I)yrinate a,c diamide + H+ => Adenosyl cobyrinate diamide + triphosphate(5-)  (cytosol)
   Genes: T485_RS0108875

9. adenosylcobyric acid synthase (glutamine-hydrolysing), EC 6.3.5.10
   Adenosyl cobyrinate diamide + 4 ATP + 4 L-glutamine + 4 H2O => adenosyl-cobyric acid + 4 ADP + 4 L-glutamate + 4 H+ + 4 phosphate  (cytosol)
   Genes: T485_RS0109015

10. adenosylcobinamide-phosphate synthase, EC 6.3.1.10
   adenosyl-cobyric acid + 1-Aminopropan-2-ol + ATP => Adenosyl cobinamide + ADP + H+ + phosphate  (cytosol)
   Genes: T485_RS0109010

11. adenosylcobinamide-phosphate synthase, EC 6.3.1.10
   adenosyl-cobyric acid + D-1-Aminopropan-2-ol O-phosphate + ATP => Adenosyl cobinamide phosphate + ADP + H+ + phosphate  (cytosol)
   Genes: T485_RS0109010

12. precorrin-3B C17-methyltransferase, EC 2.1.1.131
   S-Adenosyl-L-methionine + Precorrin 3B => S-Adenosyl-L-homocysteine + 3 H+ + Precorrin 4  (cytosol)
   Genes: T485_RS0109040

13. S adenosyl L methionine precorrin 1 C methyltransferase
   S-Adenosyl-L-methionine + Precorrin 1 <=> S-Adenosyl-L-homocysteine + dihydrosirohydrochlorin  (cytosol)
   Genes: T485_RS0103750

14. S adenosyl L methionine uroporphyrinogen III C methyltransferase
   S-Adenosyl-L-methionine + Uroporphyrinogen III <=> S-Adenosyl-L-homocysteine + H+ + Precorrin 1  (cytosol)
   Genes: T485_RS0103750

15. precorrin-2 C20-methyltransferase, EC 2.1.1.130
   S-Adenosyl-L-methionine + dihydrosirohydrochlorin => S-Adenosyl-L-homocysteine + H+ + Precorrin 3 A  (cytosol)
   Genes: T485_RS0104265

16. precorrin-4 C11-methyltransferase, EC 2.1.1.133
   S-Adenosyl-L-methionine + Precorrin 4 => S-Adenosyl-L-homocysteine + H+ + Precorrin 5  (cytosol)
   Genes: T485_RS0109050

17. precorrin-8X methylmutase, EC 5.4.1.2
   H+ + Precorrin 8 => Hydrogenobyrinate  (cytosol)
   Genes: T485_RS0109030

18. alpha-ribazole 5-phosphate phosphatase, EC 3.1.3.-
   N1-(5-Phospho-alpha-D-ribosyl)-5,6-dimethylbenzimidazole + H2O => phosphate + N1-(alpha-D-ribosyl)-5,6-dimethylbenzimidazole  (cytosol)

19. sirohydrochlorin cobaltochelatase, irreversible, EC 4.99.1.3
   Co2+ + sirohydrochlorin => cobalt-precorrin 2 + H+  (cytosol)
   Genes: T485_RS0111675 or T485_RS0103445

20. precorrin-2 C20-methyltransferase, EC 2.1.1.130
   S-Adenosyl-L-methionine + cobalt-precorrin 2 => S-Adenosyl-L-homocysteine + cobalt-precorrin 3 + H+  (cytosol)
   Genes: T485_RS0104265

21. precorrin-3B C17-methyltransferase, EC 2.1.1.131
   S-Adenosyl-L-methionine + cobalt-precorrin 3 => S-Adenosyl-L-homocysteine + cobalt-precorrin 4  (cytosol)
   Genes: T485_RS0109040

22. precorrin-4 C11-methyltransferase, EC 2.1.1.133
   S-Adenosyl-L-methionine + cobalt-precorrin 4 => S-Adenosyl-L-homocysteine + cobalt-precorrin 5 + H+  (cytosol)
   Genes: T485_RS0109050

23. sirohydrochlorin ferrochelatase, EC 2.1.1.107, 1.3.1.76, 4.99.1.4
   Fe2+ + sirohydrochlorin => 3 H+ + Siroheme  (cytosol)
   Genes: T485_RS0103445 or T485_RS0111675

24. threonine-phosphate decarboxylase, EC 4.1.1.81
   H+ + L-Threonine O-3-phosphate => D-1-Aminopropan-2-ol O-phosphate + CO2  (cytosol)
   Genes: T485_RS0108995

Genes: T485_RS0109020, T485_RS0109010, T485_RS0109015, T485_RS0109005, T485_RS0108875, T485_RS0104265, T485_RS0109040, T485_RS0109050, T485_RS0109030, T485_RS0103750, T485_RS0111675, T485_RS0103445, T485_RS0108995